Organism: Lotus japonicus
Source: MapMan bin assignment (PLAZA 5.0)

Genes assigned to this bin (1):
- Lj2g0022743

MapMan bin: RNA biosynthesis > RNA polymerase II-dependent transcription > transcription co-activation > MEDIATOR complex > other components > component MED34
Identifier: 15.3.4.4.5.3
Parent bin: RNA biosynthesis > RNA polymerase II-dependent transcription > transcription co-activation > MEDIATOR complex > other components
